Organism: Sulfurimonas hongkongensis. Proteins placed by automatic annotation (unreviewed entries).

Sub-pathway: glycine from L-serine
Step 1 of 1: glycine hydroxymethyltransferase (EC 2.1.2.1). Genes: glyA (M947_08915, T0JEV5)
  (6R)-5,10-methylene-5,6,7,8-tetrahydrofolate + glycine + H2O = (6S)-5,6,7,8-tetrahydrofolate + L-serine [RHEA:15481]

Pathway: glycine biosynthesis (amino-acid biosynthesis) in Sulfurimonas hongkongensis.
